Menaquinone biosynthesis in Erythrobacter insulae

Class: Quinol/quinone metabolism. Proteins placed by automatic annotation (unreviewed entries).

Sub-pathway: menaquinol from 1,4-dihydroxy-2-naphthoate
Step 2 of 2: demethylmenaquinone methyltransferase (EC 2.1.1.163); 2-methoxy-6-polyprenyl-1,4-benzoquinol methylase (EC 2.1.1.201). Genes: ubiE (FGU71_07485, A0A547PC52)
  a 2-demethylmenaquinol + S-adenosyl-L-methionine = a menaquinol + S-adenosyl-L-homocysteine + H(+) [RHEA:42640]
  a 2-methoxy-6-(all-trans-polyprenyl)benzene-1,4-diol + S-adenosyl-L-methionine = a 5-methoxy-2-methyl-3-(all-trans-polyprenyl)benzene-1,4-diol + S-adenosyl-L-homocysteine + H(+) [RHEA:28286]
